Polypeptide chain elongation in Tetrahymena thermophila SB210

Class: Protein biosynthesis. Proteins placed by automatic annotation (unreviewed entries).

Other members. Genes: TTHERM_01194660 (Q22AK9)
